A KEGG organism pathway
Organism: Flavobacterium endoglycinae (Prokaryotes > Bacteria > Bacteroidota > Flavobacterium)
The steps and any description are KEGG's general ones. This genome's genes are matched to them by orthology.

Interactions and regulation (reference wiring, genes placed by orthology):
* Orthophosphate is linked to J0383_01500 [phoR]/J0383_13300 [phoR]/J0383_16420 [phoR] (relation type not given).
* J0383_01500 [phoR]/J0383_13300 [phoR]/J0383_16420 [phoR] activates J0383_13295 [phoB1] by phosphorylation.
* J0383_13295 [phoB1] induces expression of J0383_00540 [ALP].
* Potassium cation activates J0383_05695 [kdpD].

Genes:
* J0383_01500: HAMP domain-containing histidine kinase [K07636; EC 2.7.13.3]
* J0383_13300: sensor histidine kinase [K07636; EC 2.7.13.3]
* J0383_16420: HAMP domain-containing histidine kinase [K07636; EC 2.7.13.3]
* J0383_13295: response regulator transcription factor [K07658]
* J0383_00540: alkaline phosphatase [K01077; EC 3.1.3.1]
* J0383_05695: sensor protein KdpD [K07646; EC 2.7.13.3]
* kdpA (J0383_05675): potassium-transporting ATPase subunit KdpA [K01546]
* kdpB (J0383_05680): potassium-transporting ATPase subunit KdpB [K01547; EC 7.2.2.6]
* J0383_05685: K(+)-transporting ATPase subunit [K01548]

Compounds on the reference map, across all species:
Oxygen; Orthophosphate; L-Glutamate; D-Glucose; Manganese; Oxaloacetate; Zinc cation; Succinate; L-Aspartate; L-Glutamine; Copper; Nitrite; D-Glucose 6-phosphate; Fumarate; (S)-Malate; Citrate; Acetoacetate; CO; Potassium cation; Nitrate; Hydrogen; Nickel; Magnesium cation; Ubiquinone; Nitric oxide; L-Noradrenaline; Nitrogen; L-Adrenaline; Menaquinone; L-Fucose; Trimethylamine N-oxide; Bacitracin; Tetrathionate; (3R)-3-Hydroxydodecanoyl-[acyl-carrier protein]; 2-Demethylmenaquinone; Fe-enterobactin; Vancomycin; Lead; Polymyxin B; N-(3-(S)-Hydroxybutyryl)homoserine lactone; 3-Hydroxy-palmitic acid methyl ester; Ramoplanin A2; Colistin sulfate; Fe3+; AI-2; 3',5'-Cyclic diGMP; CAI-1; 12-Methyltetradecanoic acid; cis-11-Methyl-2-dodecenoic acid; AIP-1; CSP; AIP-2; AIP-3; AIP-4; AgrD1 peptide

The pathway described above: Two-component system - Flavobacterium endoglycinae
KEGG pathway fen02020
Class: Environmental Information Processing > Signal transduction

Two-component signal transduction systems enable bacteria to sense, respond, and adapt to changes in their environment or in their intracellular state. Each two-component system consists of a sensor protein-histidine kinase (HK) and a response regulator (RR). In the prototypical two-component pathway, the sensor HK phosphorylates its own conserved His residue in response to a signal(s) in the environment. Subsequently, the phosphoryl group of HK is transferred onto a specific Asp residue on the RR. The activated RR can then effect changes in cellular physiology, often by regulating gene expression. Two-component pathways thus often enable cells to sense and respond to stimuli by inducing changes in transcription.

Related pathways:
* Oxidative phosphorylation; Peptidoglycan biosynthesis; Nitrogen metabolism; Bacterial chemotaxis; Flagellar assembly; Bacterial secretion system
